Homologous recombination - Mycobacterium kokjensenii
KEGG pathway mkk03440
Organism: Mycobacterium kokjensenii (Prokaryotes > Bacteria > Actinomycetota > Mycolicibacter)
Projected from a reference pathway through KEGG orthologs, so not all of it need apply to this organism.
Only part of this genome's gene assignments is listed here.
Class: Genetic Information Processing > Replication and repair

Genes:
  ruvC (MU0083_002224): crossover junction endodeoxyribonuclease RuvC [K01159; EC 3.1.21.10]
  dnaG (MU0083_001401): DNA primase [K02316; EC 2.7.7.101]
  polA (MU0083_001676): DNA polymerase I [K02335; EC 2.7.7.7]
  dnaE (MU0083_002029): DNA polymerase III subunit alpha [K02337; EC 2.7.7.7]
  dnaN (MU0083_000002): DNA polymerase III subunit beta [K02338; EC 2.7.7.7]
  holA (MU0083_001330): DNA polymerase III subunit delta [K02340; EC 2.7.7.7]
  ruvB (MU0083_002222): holliday junction DNA helicase RuvB [K03551; EC 5.6.2.4]
  recA (MU0083_002321): recombination protein RecA [K03553]
  recX (MU0083_002320): regulatory protein [K03565]
  recD (MU0083_000594): exodeoxyribonuclease V alpha subunit [K03581; EC 3.1.11.5]
  recB (MU0083_000595): exodeoxyribonuclease V beta subunit [K03582; EC 3.1.11.5]
  recC (MU0083_000596): exodeoxyribonuclease V gamma subunit [K03583; EC 3.1.11.5]
  recO (MU0083_001389): DNA repair protein RecO (recombination protein O) [K03584]
  recF (MU0083_000003): DNA replication and repair protein RecF [K03629]
  recN (MU0083_001730): DNA repair protein RecN (Recombination protein N) [K03631]
  MU0083_003430: RecQ family ATP-dependent DNA helicase [K03654; EC 5.6.2.4]
  recG (MU0083_002495): ATP-dependent DNA helicase RecG [K03655; EC 5.6.2.4]
  pcrA (MU0083_000838): DNA helicase PcrA [K03657; EC 5.6.2.4]
  MU0083_002145: primosomal protein N' [K04066; EC 5.6.2.4]
